# Folate transport and metabolism - Salvelinus fontinalis (brook trout)
KEGG pathway sfon04981
Organism: Salvelinus fontinalis (brook trout) (Eukaryotes > Animals > Fishes > other Teleostei)
Derived from the reference map by orthology, which does not show that the pathway is active here.
Class: Organismal Systems > Digestive system

Genes
- 129866856: dihydrofolate reductase-like [K00287; EC 1.5.1.3]
- mthfd1b (129811588): (RefSeq) C-1-tetrahydrofolate synthase, cytoplasmic [K00288; EC 1.5.1.5, 3.5.4.9, 6.3.4.3]
- 129824888: C-1-tetrahydrofolate synthase, cytoplasmic-like isoform X1 [K00288; EC 1.5.1.5, 3.5.4.9, 6.3.4.3]
- 129818244: betaine--homocysteine S-methyltransferase 1-like [K00544; EC 2.1.1.5]
- 129863801: betaine--homocysteine S-methyltransferase 1 [K00544; EC 2.1.1.5]
- zgc:172121 (129867612): (RefSeq) homocysteine S-methyltransferase [K00547; EC 2.1.1.10]
- mtr (129842276): (RefSeq) methionine synthase isoform X1 [K00548; EC 2.1.1.13]
- tyms (129859391): (RefSeq) thymidylate synthase [K00560; EC 2.1.1.45]
- 129844835: serine hydroxymethyltransferase, cytosolic-like [K00600; EC 2.1.2.1]
- shmt2 (129851496): (RefSeq) serine hydroxymethyltransferase, mitochondrial [K00600; EC 2.1.2.1]
- 129818935: folylpolyglutamate synthase, mitochondrial-like isoform X1 [K01930; EC 6.3.2.17]
- 129826117: folylpolyglutamate synthase, mitochondrial-like isoform X1 [K01930; EC 6.3.2.17]
- mthfs (129845733): (RefSeq) 5,10-methenyltetrahydrofolate synthetase (5-formyltetrahydrofolate cyclo-ligase) [K01934; EC 6.3.3.2]
- 129845734: 5-formyltetrahydrofolate cyclo-ligase-like [K01934; EC 6.3.3.2]
- abcc1 (129833061): (RefSeq) multidrug resistance-associated protein 1 isoform X1 [K05665; EC 7.6.2.3]
- abcc6b.2 (129833104): (RefSeq) multidrug resistance-associated protein 1 [K05665; EC 7.6.2.3]
- abcc6a (129839423): (RefSeq) multidrug resistance-associated protein 1 [K05665; EC 7.6.2.3]
- 129810504: ATP-binding cassette, subfamily C (CFTR/MRP), member 3 [K05667]
- abcc3 (129829002): ATP-binding cassette, subfamily C (CFTR/MRP), member 3 [K05667]
- 129821734: ATP-binding cassette, subfamily C (CFTR/MRP), member 5 [K05668]
- 129832118: ATP-binding cassette, subfamily C (CFTR/MRP), member 5 [K05668]
- wu:fb13g09 (129858187): ATP-binding cassette, subfamily C (CFTR/MRP), member 5 [K05668]
- 129859687: ATP-binding cassette sub-family C member 4-like isoform X1 [K05673]
- slc22a6l (129863351): MFS transporter, OCT family, solute carrier family 22 (organic anion transporter), member 6 [K08203]
- folr (129831714): folate receptor [K13649]
- zgc:174356 (129811861): MFS transporter, PCFT/HCP family, solute carrier family 46 (folate transporter), member 1 [K14613]
- slc46a1 (129832076): MFS transporter, PCFT/HCP family, solute carrier family 46 (folate transporter), member 1 [K14613]
- 129824390: methylenetetrahydrofolate reductase (NADPH)-like [K25004; EC 1.5.1.53]
- 129830041: methylenetetrahydrofolate reductase (NADPH)-like [K25004; EC 1.5.1.53]
